# Biosynthesis of unsaturated fatty acids - Acinetobacter pittii
KEGG pathway acc01040
Organism: Acinetobacter pittii (Prokaryotes > Bacteria > other Gammaproteobacteria > Acinetobacter)
Derived from the reference map by orthology, which does not show that the pathway is active here.
Class: Metabolism > Lipid metabolism

[Reactions]
Palmitoyl-CoA => Hexadecanoic acid. Palmitoyl-CoA + H2O <=> CoA + Hexadecanoic acid (R01274, EC 3.1.2.2, 3.1.2.20, 3.1.2.-). Catalysed by acyl-CoA thioesterase I: tesA (BDGL_000265); acyl-CoA thioesterase II: tesB (BDGL_002552); acyl-CoA thioesterase: BDGL_002389.
Stearoyl-CoA => Oleoyl-CoA. Stearoyl-CoA + 2 Ferrocytochrome b5 + Oxygen + 2 H+ <=> Oleoyl-CoA + 2 Ferricytochrome b5 + 2 H2O (R02222, EC 1.14.19.1). Catalysed by stearoyl-CoA desaturase (Delta-9 desaturase): desC (BDGL_001711), olE1 (BDGL_002341).
Links Stearoyl-CoA and Oleoyl-CoA. Stearoyl-CoA + NADPH + H+ + Oxygen <=> Oleoyl-CoA + NADP+ + 2 H2O (R12048, EC 1.14.19.-). Catalysed by NADPH-dependent stearoyl-CoA 9-desaturase: des6 (BDGL_001925), des6 (BDGL_002958); stearoyl-CoA 9-desaturase NADPH oxidoreductase: hmp (BDGL_001926), hmp (BDGL_002957).
Palmitoyl-CoA => Palmitoleoyl-CoA. Palmitoyl-CoA + 2 Ferrocytochrome b5 + Oxygen + 2 H+ <=> Palmitoleoyl-CoA + 2 Ferricytochrome b5 + 2 H2O (R12173, EC 1.14.19.1). Catalysed by stearoyl-CoA desaturase (Delta-9 desaturase): desC, olE1.

[Compounds on the reference map, across all species]
Palmitoyl-CoA; Arachidonate; Hexadecanoic acid; Stearoyl-CoA; Oleoyl-CoA; (9Z)-Octadecenoic acid; Oleoyl-[acyl-carrier protein]; Octadecanoic acid; Linoleate; Eicosanoyl-CoA; Linoleoyl-CoA; Arachidonyl-CoA; gamma-Linolenoyl-CoA; Dihomo-gamma-linolenate; 8,11,14-Eicosatrienoyl-CoA; Octadecanoyl-[acyl-carrier protein]; Hexadecanoyl-[acp]; Icosanoic acid; (6Z,9Z,12Z)-Octadecatrienoic acid; (9Z,12Z,15Z)-Octadecatrienoic acid; (5Z,8Z,11Z,14Z,17Z)-Icosapentaenoic acid; (4Z,7Z,10Z,13Z,16Z,19Z)-Docosahexaenoic acid; Docosanoic acid; Erucic acid; Tetracosanoic acid; (15Z)-Tetracosenoic acid; Linoleoyl-[acyl-carrier protein]; alpha-Linolenoyl-ACP; (9Z,12Z,15Z)-Octadecatrienoyl-CoA; (6Z,9Z,12Z,15Z)-Octadecatetraenoyl-CoA; (8Z,11Z,14Z,17Z)-Icosatetraenoyl-CoA; (5Z,8Z,11Z,14Z,17Z)-Icosapentaenoyl-CoA; (7Z,10Z,13Z,16Z,19Z)-Docosapentaenoyl-CoA; (9Z,12Z,15Z,18Z,21Z)-Tetracosapentaenoyl-CoA; (6Z,9Z,12Z,15Z,18Z,21Z)-Tetracosahexaenoyl-CoA; (4Z,7Z,10Z,13Z,16Z,19Z)-Docosahexaenoyl-CoA; (7Z,10Z,13Z,16Z)-Docosatetraenoyl-CoA; (9Z,12Z,15Z,18Z)-Tetracosatetraenoyl-CoA; (6Z,9Z,12Z,15Z,18Z)-Tetracosapentaenoyl-CoA; (4Z,7Z,10Z,13Z,16Z)-Docosapentaenoyl-CoA; (11Z,14Z,17Z)-Icosatrienoyl-CoA; (11Z,14Z)-Icosadienoyl-CoA; (7Z,10Z,13Z,16Z,19Z)-Docosapentaenoic acid; Icosatrienoic acid; Icosadienoic acid; Icosenoic acid; Adrenic acid; Docosanoyl-CoA; Tetracosanoyl-CoA; Icosenoyl-CoA; Docosenoyl-CoA; Tetracosenoyl-CoA; (13Z,16Z)-Docosadienoic acid; (13Z,16Z)-Docosadienoyl-CoA; Ximenoyl-CoA; Palmitoleoyl-CoA; Cerotoyl-CoA; Montanoyl-CoA; (6Z,9Z)-Octadecadienoyl-CoA; (8Z,11Z)-Icosadienoyl-CoA; (5Z,8Z,11Z)-Icosatrienoyl-CoA; (7Z,10Z,13Z)-Docosatrienoyl-CoA; Sapienoyl-CoA; cis-Vaccenoyl-CoA; Paullinoyl-CoA; (11Z,14Z,17Z,20Z,23Z)-Hexacosapentaenoyl-CoA; (13Z,16Z,19Z,22Z,25Z)-Octacosapentaenoyl-CoA; (8Z,11Z,14Z,17Z,20Z,23Z)-Hexacosahexaenoyl-CoA; (10Z,13Z,16Z,19Z,22Z,25Z)-Octacosahexaenoyl-CoA; (11Z,14Z,17Z,20Z)-Hexacosatetraenoyl-CoA; (13Z,16Z,19Z,22Z)-Octacosatetraenoyl-CoA; (8Z,11Z,14Z,17Z,20Z)-Hexacosapentaenoyl-CoA; (10Z,13Z,16Z,19Z,22Z)-Octacosapentaenoyl-CoA; (6Z,9Z)-Hexadecadienoyl-CoA
